Alpha-ribazole biosynthesis in Methylibium petroleiphilum PM1

Class: Nucleoside biosynthesis. Proteins placed by automatic annotation (unreviewed entries).

Sub-pathway: alpha-ribazole from 5,6-dimethylbenzimidazole
Step 1 of 2: nicotinate-nucleotide--dimethylbenzimidazole phosphoribosyltransferase (EC 2.4.2.21). Genes: cobT (Mpe_A2303, A2SI70), Mpe_A3126 (A2SKJ0), cobT (Mpe_B0519, A2SP02)
  5,6-dimethylbenzimidazole + nicotinate beta-D-ribonucleotide = alpha-ribazole 5'-phosphate + nicotinate + H(+) [RHEA:11196]
